Organism: Cryobacterium lactosi. Proteins placed by automatic annotation (unreviewed entries).

Member: purine-nucleoside phosphorylase (EC 2.4.2.1). Genes: E3T61_09325 (A0A4R9BTY5)
  a purine 2'-deoxy-D-ribonucleoside + phosphate = a purine nucleobase + 2-deoxy-alpha-D-ribose 1-phosphate [RHEA:36431]

Pathway: purine nucleoside salvage (purine metabolism) in Cryobacterium lactosi.
